DNA replication in Helicobacter fennelliae MRY12-0050

Class: Genetic information processing. Proteins placed by automatic annotation (unreviewed entries).

Member: ribonucleoside-diphosphate reductase (EC 1.17.4.1). Genes: HFN_2329 (T1CZP1), HFN_1153 (T1DWT6)
  a 2'-deoxyribonucleoside 5'-diphosphate + [thioredoxin]-disulfide + H2O = a ribonucleoside 5'-diphosphate + [thioredoxin]-dithiol [RHEA:23252]
